Organism: Aurantimonas aggregata. Proteins placed by automatic annotation (unreviewed entries).

Member: 4-hydroxybenzoate polyprenyltransferase (EC 2.5.1.39). Genes: ubiA (GTW51_04665, A0A6L9MEB1)
  all-trans-octaprenyl diphosphate + 4-hydroxybenzoate = 4-hydroxy-3-(all-trans-octaprenyl)benzoate + diphosphate [RHEA:27782]
Member: 2-methoxy-6-polyprenyl-1,4-benzoquinol methylase (EC 2.1.1.201); demethylmenaquinone methyltransferase (EC 2.1.1.163). Genes: ubiE (GTW51_06520, A0A6L9MFD1)
  a 2-methoxy-6-(all-trans-polyprenyl)benzene-1,4-diol + S-adenosyl-L-methionine = a 5-methoxy-2-methyl-3-(all-trans-polyprenyl)benzene-1,4-diol + S-adenosyl-L-homocysteine + H(+) [RHEA:28286]
  a 2-demethylmenaquinol + S-adenosyl-L-methionine = a menaquinol + S-adenosyl-L-homocysteine + H(+) [RHEA:42640]
Member: 3-demethylubiquinol 3-O-methyltransferase (EC 2.1.1.64); 2-polyprenyl-6-hydroxyphenol methylase (EC 2.1.1.222). Genes: ubiG (GTW51_18450, A0A6L9MLG7)
  a 3-demethylubiquinol + S-adenosyl-L-methionine = a ubiquinol + S-adenosyl-L-homocysteine + H(+) [RHEA:44380]
  a 3-(all-trans-polyprenyl)benzene-1,2-diol + S-adenosyl-L-methionine = a 2-methoxy-6-(all-trans-polyprenyl)phenol + S-adenosyl-L-homocysteine + H(+) [RHEA:31411]
Other members. Genes: ubiB (GTW51_06515, A0A6L9MFH0), GTW51_12025 (A0A6L9MIG3), GTW51_15975 (A0A6L9MK08)

Pathway: ubiquinone biosynthesis (cofactor biosynthesis) in Aurantimonas aggregata.
